Protein biosynthesis > organelle machinery > mitochondrial ribosome > large ribosomal subunit proteome > component mtRPL9
Hordeum vulgare, MapMan bin assignment (PLAZA 5.0)

Identifier: 17.7.1.1.9
Parent bin: Protein biosynthesis > organelle machinery > mitochondrial ribosome > large ribosomal subunit proteome

Genes assigned to this bin (1):
- Horvu_MOREX_7H01G010300
